Other Amino Acid Metabolism in Chamaesiphon minutus PCC 6605
Subsystem of EMBL GEMs Chamaesiphon minutus PCC 6605, a genome-scale metabolic model of Chamaesiphon minutus PCC 6605. It holds 4 reactions and 5 genes.
The model file names no subsystems; reactions are grouped by the subsystem or pathway that their identifiers have in BiGG, VMH, KEGG or MetaCyc, so a group may be only a fragment of its pathway.

1. Amidase, EC 3.5.1.4
   H2O + Acetamide => Acetate + Ammonium  (cytosol)
   Genes: WP_015157891.1 or WP_086936234.1

2. Choline dehydrogenase, EC 1.1.1.1
   Choline + Nicotinamide adenine dinucleotide => Betaine aldehyde + H+ + Nicotinamide adenine dinucleotide - reduced  (cytosol)
   Genes: WP_015157927.1

3. D amino acid oxidase, EC 1.4.3.3
   D-Alanine + H2O + O2 => Hydrogen peroxide + Ammonium + Pyruvate  (cytosol)
   Genes: WP_015157652.1

4. G glutamyltransferase, EC 2.3.2.2
   L-Alanine + Reduced glutathione => Cys-Gly + 5 L Glutamyl L alanine  (cytosol)
   Genes: WP_015162510.1

Genes: WP_015157891.1, WP_086936234.1, WP_015157927.1, WP_015157652.1, WP_015162510.1